1,6-anhydro-N-acetylmuramate degradation in Gibbsiella quercinecans

Class: Amino-sugar metabolism. Proteins placed by automatic annotation (unreviewed entries).

Member: anhydro-N-acetylmuramic acid kinase (EC 2.7.1.170). Genes: anmK (AWC35_23295, A0A250B781)
  1,6-anhydro-N-acetyl-beta-muramate + ATP + H2O = N-acetyl-D-muramate 6-phosphate + ADP + H(+) [RHEA:24952]
Member: N-acetylmuramic acid 6-phosphate etherase (EC 4.2.1.126). Genes: murQ (AWC35_17480, A0A250B4C4)
  N-acetyl-D-muramate 6-phosphate + H2O = N-acetyl-D-glucosamine 6-phosphate + (R)-lactate [RHEA:26410]
